Peptidyl-diphthamide biosynthesis in Picrophilus oshimae DSM 9789

Class: Protein modification. Proteins placed by automatic annotation (unreviewed entries).

Member: 2-(3-amino-3-carboxypropyl)histidine synthase (EC 2.5.1.108). Genes: SAMN02745355_0577 (Q6L1Y7)
  L-histidyl-[translation elongation factor 2] + S-adenosyl-L-methionine = 2-[(3S)-amino-3-carboxypropyl]-L-histidyl-[translation elongation factor 2] + S-methyl-5'-thioadenosine + H(+) [RHEA:36783]
Other members. Genes: SAMN02745355_1034 (A0A8G2FX44)
